Alpha-ribazole biosynthesis in Geobacter pickeringii

Class: Nucleoside biosynthesis. Proteins placed by automatic annotation (unreviewed entries).

Sub-pathway: alpha-ribazole from 5,6-dimethylbenzimidazole
Step 1 of 2: nicotinate-nucleotide--dimethylbenzimidazole phosphoribosyltransferase (EC 2.4.2.21). Genes: cobT (GPICK_02610, A0A0B5BBP8)
  5,6-dimethylbenzimidazole + nicotinate beta-D-ribonucleotide = alpha-ribazole 5'-phosphate + nicotinate + H(+) [RHEA:11196]
